UMP biosynthesis via salvage pathway in Duffyella gerundensis

Class: Pyrimidine metabolism. Proteins placed by automatic annotation (unreviewed entries).

Sub-pathway: UMP from uridine
Step 1 of 1: uridine/cytidine kinase (EC 2.7.1.48). Genes: udk (EM595_2396, A0A0U5L6D8)
  uridine + ATP = UMP + ADP + H(+) [RHEA:16825]
  cytidine + ATP = CMP + ADP + H(+) [RHEA:24674]

Sub-pathway: uracil from uridine (phosphorylase route)
Step 1 of 1: uridine phosphorylase (EC 2.4.2.3); pyrimidine-nucleoside phosphorylase (EC 2.4.2.2). Genes: udp (EM595_3297, A0A0U5L878)
  uridine + phosphate = alpha-D-ribose 1-phosphate + uracil [RHEA:24388]

Sub-pathway: UMP from uracil
Step 1 of 1: uracil phosphoribosyltransferase (EC 2.4.2.9). Genes: upp (EM595_2652, A0A0U5L846)
  UMP + diphosphate = 5-phospho-alpha-D-ribose 1-diphosphate + uracil [RHEA:13017]
